Pathway: Biosynthesis of siderophore group nonribosomal peptides - Brevibacterium flavum
KEGG pathway bfv01053
Organism: Brevibacterium flavum (Prokaryotes > Bacteria > Actinomycetota > Corynebacterium)
Genes are placed on KEGG's reference pathway by orthology. The organism may not use every step.
Class: Metabolism > Metabolism of terpenoids and polyketides

## Reactions
* Chorismate <=> Isochorismate (R01717, EC 5.4.4.2). Catalysed by isochorismate synthase: C628_06960.
* 2,3-Dihydroxybenzoate => Enterochelin. 6 ATP + 3 2,3-Dihydroxybenzoate + 3 L-Serine <=> Enterochelin + 6 AMP + 6 Diphosphate (R07644, EC 6.3.2.14). Catalysed by enterobactin synthetase component D / holo-[acyl-carrier protein] synthase: C628_09540.
